Path2Models BMID000000140283: Nicotinate and nicotinamide metabolism
Organism: Listeria ivanovii (strain ATCC BAA-678 / PAM 55)
16 reactions and 12 genes.
The model assigns no subsystems; reactions are grouped by the KEGG pathway of their KEGG reaction, so a group may be only a fragment of its pathway. Arrows are two-way because the pipeline did not curate directions.

1. L-aspartate:oxygen oxidoreductase, EC 1.4.3.16
   H(+) + hydrogen peroxide + Iminoaspartate <-> dioxygen + L-aspartate(1-)  (intracellular)
   Genes: LIV_2004

2. L-aspartate:NADP+ oxidoreductase (deaminating), EC 1.4.1.21
   H(+) + H(+) + Iminoaspartate + NADPH <-> L-aspartate(1-) + NADP(+)  (intracellular)
   Genes: LIV_2004

3. L-aspartate:NAD+ oxidoreductase (deaminating), EC 1.4.1.21
   H(+) + H(+) + NADH(2-) + Iminoaspartate <-> L-aspartate(1-) + NAD(+)  (intracellular)
   Genes: LIV_2004

4. deamido-NAD+:ammonia ligase (AMP-forming), EC 6.3.1.5, 6.3.5.1
   H(+) + diphosphate(3-) + AMP + NAD(+) <-> NH4(+) + ATP + deamido-NAD(2-)  (intracellular)
   Genes: LIV_1034

5. ATP:nicotinamide-nucleotide adenylyltransferase, EC 2.7.7.1, 2.7.7.18
   H(+) + nicotinate beta-D-ribonucleotide + ATP <-> diphosphate(3-) + deamido-NAD(2-)  (intracellular)
   Genes: LIV_1444

6. Deamido-NAD+:L-glutamine amido-ligase (AMP-forming), EC 6.3.1.5, 6.3.5.1
   H2O + ATP + deamido-NAD(2-) + L-glutamine zwitterion <-> H(+) + diphosphate(3-) + AMP + NAD(+) + L-glutamate  (intracellular)
   Genes: LIV_1034

7. ATP:nicotinamide-nucleotide adenylyltransferase, EC 2.7.7.1, 2.7.7.18
   H(+) + ATP + beta-nicotinamide D-ribonucleotide <-> diphosphate(3-) + NAD(+)  (intracellular)
   Genes: LIV_1444

8. ATP:NAD+ 2'-phosphotransferase, EC 2.7.1.23
   H(+) + NADP(+) + ADP <-> ATP + NAD(+)  (intracellular)
   Genes: LIV_0915 or LIV_1543

9. NADPH:NAD+ oxidoreductase, EC 1.6.1.1, 1.6.1.2
   NADPH + NAD(+) <-> NADH(2-) + NADP(+)  (intracellular)
   Genes: LIV_0915 or LIV_1543

10. Nicotinate-nucleotide:pyrophosphate phosphoribosyltransferase (carboxylating), EC 2.4.2.19
   2 H(+) + 5-phosphoribosyl diphosphate + quinolinate(2-) <-> diphosphate(3-) + CO(2) + nicotinate beta-D-ribonucleotide  (intracellular)
   Genes: LIV_2005

11. Nicotinate D-ribonucleotide phosphohydrolase, EC 3.1.3.5
   nicotinate beta-D-ribonucleotide + H2O <-> beta-D-ribosylnicotinate + phosphate  (intracellular)
   Genes: LIV_0112

12. Nicotinate D-ribonucleoside:orthophosphate ribosyltransferase, EC 2.4.2.1
   H(+) + nicotinate + alpha-D-ribose 1-phosphate(2-) <-> beta-D-ribosylnicotinate + phosphate  (intracellular)
   Genes: LIV_1832 or LIV_1933 or LIV_2734

13. Nicotinamide amidohydrolase, EC 3.5.1.19
   H2O + nicotinamide <-> NH4(+) + nicotinate  (intracellular)
   Genes: LIV_2484

14. glycerone phosphate:iminosuccinate alkyltransferase (cyclizing), EC 2.5.1.72
   Iminoaspartate + glycerone phosphate <-> 2 H2O + quinolinate(2-) + phosphate  (intracellular)
   Genes: LIV_2006

15. Nicotinamide ribonucleotide phosphohydrolase, EC 3.1.3.5
   H2O + beta-nicotinamide D-ribonucleotide <-> beta-nicotinamide D-riboside + phosphate  (intracellular)
   Genes: LIV_0112

16. N-Ribosylnicotinamide:orthophosphate ribosyltransferase, EC 2.4.2.1
   H(+) + nicotinamide + alpha-D-ribose 1-phosphate(2-) <-> beta-nicotinamide D-riboside + phosphate  (intracellular)
   Genes: LIV_1832 or LIV_1933 or LIV_2734